Nucleotide interconversion in Gemmiger formicilis ERR2221191
Subsystem of AGORA2 Gemmiger formicilis ERR2221191, a genome-scale metabolic model of Gemmiger formicilis ERR2221191, version 2.01. It holds 36 reactions and 25 genes.
Reactions are grouped by the subsystem they have in other AGORA2 strains.

- AMP + ATP ⇌ 2 ADP in the cytoplasm. Adenylate Kinase (EC 2.7.4.3), encoded by ERR2221191.contigs.RAST.CDS.2683.
- ATP → 3,5-cyclic AMP(1-) + Diphosphate in the cytoplasm. Adenylate Cyclase (EC 4.6.1.1), encoded by ERR2221191.contigs.RAST.CDS.482 or ERR2221191.contigs.RAST.CDS.482.
- ADPribose + H2O → AMP + 2 H+ + alpha-D-Ribose 5-phosphate in the cytoplasm. ADPribose Diphosphatase (EC 3.6.1.13), encoded by ERR2221191.contigs.RAST.CDS.1518.
- L-aspartate + GTP + IMP → N6-(1,2-Dicarboxyethyl)-AMP + GDP + 2 H+ + phosphate in the cytoplasm. Adenylosuccinate Synthase (EC 6.3.4.4), encoded by ERR2221191.contigs.RAST.CDS.2982.
- H2O + adenosine 3,5-bismonophosphate(4-) → AMP + phosphate in the cytoplasm. 3, 5-Bisphosphate Nucleotidase (EC 3.1.3.7, 3.1.3.97), no gene assigned.
- ATP + Cytidine → ADP + CMP + H+ in the cytoplasm. ATPcytidine 5-Phosphotransferase (EC 2.7.1.213, 2.7.1.48), encoded by ERR2221191.contigs.RAST.CDS.2281 or ERR2221191.contigs.RAST.CDS.2095 or ERR2221191.contigs.RAST.CDS.30.
- Cytidine + GTP → CMP + GDP + H+ in the cytoplasm. cytidine kinase (GTP) (EC 2.7.1.213, 2.7.1.48), encoded by ERR2221191.contigs.RAST.CDS.2281 or ERR2221191.contigs.RAST.CDS.2095 or ERR2221191.contigs.RAST.CDS.30.
- Cytidine + ITP(3-) → CMP + H+ + IDP(3-) in the cytoplasm. ITPcytidine 5-phosphotransferase (EC 2.7.4.14), encoded by ERR2221191.contigs.RAST.CDS.2404 or ERR2221191.contigs.RAST.CDS.1677 or ERR2221191.contigs.RAST.CDS.87.
- ATP + CMP ⇌ ADP + CDP in the cytoplasm. Cytidylate Kinase (CMP) (EC 2.7.4.14, 2.7.4.25), encoded by ERR2221191.contigs.RAST.CDS.1677 or ERR2221191.contigs.RAST.CDS.2404 or ERR2221191.contigs.RAST.CDS.87.
- ATP + CDP ⇌ ADP + CTP in the cytoplasm. Nucleoside-Diphosphate Kinase (ATP:CDP) (EC 2.7.4.6), no gene assigned.
- CTP + Reduced thioredoxin → dCTP + H2O + Oxidized thioredoxin in the cytoplasm. ribonucleoside-triphosphate reductase (CTP) (EC 1.17.4.2), encoded by ERR2221191.contigs.RAST.CDS.1190.
- ATP + dCMP ⇌ ADP + dCDP in the cytoplasm. Cytidylate Kinase (dCMP) (EC 2.7.4.13, 2.7.4.14, 2.7.4.25), encoded by ERR2221191.contigs.RAST.CDS.87 or ERR2221191.contigs.RAST.CDS.2404 or ERR2221191.contigs.RAST.CDS.1677.
- ATP + dGMP ⇌ ADP + dGDP in the cytoplasm. Deoxyguanylate Kinase (dGMP:ATP) (EC 2.7.4.12, 2.7.4.13, 2.7.4.8), encoded by ERR2221191.contigs.RAST.CDS.3119.
- ATP + Deoxyuridine → ADP + dUMP + H+ in the cytoplasm. Deoxyuridine Kinase (ATP:Deoxyuridine) (EC 2.7.1.145, 2.7.1.21), encoded by ERR2221191.contigs.RAST.CDS.3052.
- Deoxyuridine + phosphate ⇌ 2-Deoxy-D-ribose 1-phosphate + uracil in the cytoplasm. Deoxyuridine Phosphorylase (EC 2.4.2.1, 2.4.2.2, 2.4.2.3, 2.4.2.4), encoded by ERR2221191.contigs.RAST.CDS.3031 or ERR2221191.contigs.RAST.CDS.1098 or ERR2221191.contigs.RAST.CDS.2129 or ERR2221191.contigs.RAST.CDS.3039.
- H2O + Hypoxanthine + NAD+ → H+ + NADH + Xanthine in the cytoplasm. hypoxanthine dehydrogenase (EC 1.17.1.4), encoded by ERR2221191.contigs.RAST.CDS.1172.
- phosphate + xanthosine ⇌ alpha-D-Ribose 1-phosphate + Xanthine in the cytoplasm. Purine-Nucleoside Phosphorylase (Xanthosine) (EC 2.4.2.-, 2.4.2.1), encoded by ERR2221191.contigs.RAST.CDS.2129 or ERR2221191.contigs.RAST.CDS.3031 or ERR2221191.contigs.RAST.CDS.1098.
- Adenosine + phosphate ⇌ Adenine + alpha-D-Ribose 1-phosphate in the cytoplasm. Purine-Nucleoside Phosphorylase (Adenosine) (EC 2.4.2.1), encoded by ERR2221191.contigs.RAST.CDS.2129 or ERR2221191.contigs.RAST.CDS.3031 or ERR2221191.contigs.RAST.CDS.1098.
- H2O + IMP + NAD+ → H+ + NADH + Xanthosine 5-phosphate in the cytoplasm. IMP Dehydrogenase (EC 1.1.1.205), encoded by ERR2221191.contigs.RAST.CDS.2200 or ERR2221191.contigs.RAST.CDS.2138.
- ATP + L-glutamine + H2O + Xanthosine 5-phosphate → AMP + L-glutamate + GMP + 2 H+ + Diphosphate in the cytoplasm. GMP Synthase (EC 6.3.5.2), encoded by ERR2221191.contigs.RAST.CDS.971 or ERR2221191.contigs.RAST.CDS.2048.
- ATP + GMP ⇌ ADP + GDP in the cytoplasm. Guanylate Kinase (GMP:ATP) (EC 2.7.4.8), encoded by ERR2221191.contigs.RAST.CDS.3119.
- dATP + GMP ⇌ dADP + GDP in the cytoplasm. guanylate kinase (GMPdATP) (EC 2.7.4.8), encoded by ERR2221191.contigs.RAST.CDS.3119.
- ATP + dAMP(2-) ⇌ ADP + dADP in the cytoplasm. ATP:AMP Phosphotransferase Ec:2.7.4.11, encoded by ERR2221191.contigs.RAST.CDS.2683.
- ATP + GDP ⇌ ADP + GTP in the cytoplasm. Nucleoside-Diphosphate Kinase (ATP:GDP) (EC 2.7.4.6), no gene assigned.
- ATP + UDP ⇌ ADP + UTP in the cytoplasm. Nucleoside-Diphosphate Kinase (ATP:UDP) (EC 2.7.4.6), no gene assigned.
- ATP + Ammonium + UTP → ADP + CTP + 2 H+ + phosphate in the cytoplasm. CTP Synthase (NH3) (EC 6.3.4.2), encoded by ERR2221191.contigs.RAST.CDS.1255.
- Cytidine + UTP → CMP + H+ + UDP in the cytoplasm. UTPcytidine 5-phosphotransferase (EC 2.7.1.48), encoded by ERR2221191.contigs.RAST.CDS.2281 or ERR2221191.contigs.RAST.CDS.30 or ERR2221191.contigs.RAST.CDS.2095.
- Reduced thioredoxin + UTP → dUTP + H2O + Oxidized thioredoxin in the cytoplasm. ribonucleoside-triphosphate reductase (UTP) (EC 1.17.4.2), encoded by ERR2221191.contigs.RAST.CDS.1190.
- ATP + Reduced thioredoxin → dATP + H2O + Oxidized thioredoxin in the cytoplasm. ribonucleoside-triphosphate reductase (ATP) (EC 1.17.4.2), encoded by ERR2221191.contigs.RAST.CDS.1190.
- GTP + Reduced thioredoxin → dGTP + H2O + Oxidized thioredoxin in the cytoplasm. ribonucleoside-triphosphate reductase (GTP) (EC 1.17.4.2), encoded by ERR2221191.contigs.RAST.CDS.1190.
- dGTP + H2O → Deoxyguanosine + triphosphate(5-) in the cytoplasm. Nucleoside triphosphate tripolyhydrolase (EC 3.1.5.1), encoded by ERR2221191.contigs.RAST.CDS.2060.
- AMP + triphosphate(5-) ⇌ ADP + Diphosphate in the cytoplasm. adenylate kinase (Inorganic triphosphate) (EC 2.7.4.3), encoded by ERR2221191.contigs.RAST.CDS.2683.
- ATP + Thymidine → ADP + dTMP + H+ in the cytoplasm. Thymidine Kinase (ATP:Thymidine) (EC 2.7.1.145, 2.7.1.21), encoded by ERR2221191.contigs.RAST.CDS.3052.
- ATP + dTMP → ADP + dTDP in the cytoplasm. DTMP Kinase (EC 2.7.4.12, 2.7.4.13, 2.7.4.9), encoded by ERR2221191.contigs.RAST.CDS.2024.
- ATP + dTDP ⇌ ADP + dTTP in the cytoplasm. Nucleoside-Diphosphate Kinase (ATP:dTDP) (EC 2.7.4.6), no gene assigned.
- ATP + UMP ⇌ ADP + UDP in the cytoplasm. UMP Kinase (EC 2.7.4.14, 2.7.4.22, 2.7.4.4), no gene assigned.

Genes: ERR2221191.contigs.RAST.CDS.2683, ERR2221191.contigs.RAST.CDS.482, ERR2221191.contigs.RAST.CDS.1518, ERR2221191.contigs.RAST.CDS.2982, ERR2221191.contigs.RAST.CDS.1255, ERR2221191.contigs.RAST.CDS.2281, ERR2221191.contigs.RAST.CDS.2095, ERR2221191.contigs.RAST.CDS.30, ERR2221191.contigs.RAST.CDS.2404, ERR2221191.contigs.RAST.CDS.1677, ERR2221191.contigs.RAST.CDS.87, ERR2221191.contigs.RAST.CDS.3119, ERR2221191.contigs.RAST.CDS.2024, ERR2221191.contigs.RAST.CDS.3052, ERR2221191.contigs.RAST.CDS.3031, ERR2221191.contigs.RAST.CDS.1098, ERR2221191.contigs.RAST.CDS.2129, ERR2221191.contigs.RAST.CDS.3039, ERR2221191.contigs.RAST.CDS.971, ERR2221191.contigs.RAST.CDS.2048, ERR2221191.contigs.RAST.CDS.1172, ERR2221191.contigs.RAST.CDS.2200, ERR2221191.contigs.RAST.CDS.2138, ERR2221191.contigs.RAST.CDS.2060, ERR2221191.contigs.RAST.CDS.1190